AGORA2 Ruminococcus gauvreauii DSM 19829: Citric acid cycle
Organism: Ruminococcus gauvreauii DSM 19829
5 reactions and 9 genes.

1. Fumarase (FUM), EC 4.2.1.2
   Fumarate + Water ⇌ L-malate  (cytosol)
   Genes: g.207264.CDS.1903 or g.207264.CDS.1792

2. Oxaloacetate synthase, reversible (OAASr), EC 2.3.3.1, 2.3.3.3, 4.1.3.7
   Citrate + Coenzyme A + proton ⇌ Acetyl-CoA + Water + Oxaloacetate  (cytosol)
   Genes: (g.207264.CDS.2174 or g.207264.CDS.3327) or g.207264.CDS.1446

3. ITP oxaloacetate carboxy lyase adding ITP phosphoenolpyruvate forming, irreversible (OAACLi)
   ITP(3-) + Oxaloacetate → Carbon dioxide + IDP(3-) + Phosphoenolpyruvate  (cytosol)
   Genes: g.207264.CDS.3077

4. phosphoenolpyruvate carboxykinase (PPCKr), EC 4.1.1.49
   ATP + Oxaloacetate ⇌ ADP + Carbon dioxide + Phosphoenolpyruvate  (cytosol)
   Genes: g.207264.CDS.1901

5. pyruvate carboxylase (PC), EC 6.4.1.1
   ATP + Bicarbonate + Pyruvate → ADP + proton + Oxaloacetate + hydrogenphosphate  (cytosol)
   Genes: g.207264.CDS.2678 or g.207264.CDS.1706

Genes: g.207264.CDS.1903, g.207264.CDS.1792, g.207264.CDS.3077, g.207264.CDS.2174, g.207264.CDS.3327, g.207264.CDS.1446, g.207264.CDS.2678, g.207264.CDS.1706, g.207264.CDS.1901